Carbohydrate metabolism > starch metabolism > degradation > hydrolysis and phosphorolysis > amylase activities
Schrenkiella parvula, MapMan bin assignment (PLAZA 5.0)

Identifier: 3.2.3.3.1
Parent bin: Carbohydrate metabolism > starch metabolism > degradation > hydrolysis and phosphorolysis
Child terms with annotated genes: Carbohydrate metabolism > starch metabolism > degradation > hydrolysis and phosphorolysis > amylase activities > alpha amylase (3); Carbohydrate metabolism > starch metabolism > degradation > hydrolysis and phosphorolysis > amylase activities > beta amylase (7)

Carbohydrate metabolism > starch metabolism > degradation > hydrolysis and phosphorolysis > amylase activities > alpha amylase (3):
- Sp5g24940
- Sp5g31260
- Sp7g23000

Carbohydrate metabolism > starch metabolism > degradation > hydrolysis and phosphorolysis > amylase activities > beta amylase (7):
Sp3g22040, Sp4g14680, Sp6g00530, Sp6g17610, Sp6g25670, Sp7g13420, Sp7g17080
